L-asparagine biosynthesis in Sphingobacterium corticibacterium

Class: Amino-acid biosynthesis. Proteins placed by automatic annotation (unreviewed entries).

Sub-pathway: L-asparagine from L-aspartate (ammonia route)
Step 1 of 1: aspartate--ammonia ligase (EC 6.3.1.1). Genes: asnA (EWE74_06290, A0A4Q6Y0D3)
  L-aspartate + NH4(+) + ATP = L-asparagine + AMP + diphosphate + H(+) [RHEA:11372]
